One subsystem of Path2Models BMID000000141929, a genome-scale metabolic model of Ixodes scapularis: 12 reactions and 14 genes.
The model assigns no subsystems; reactions are grouped by the KEGG pathway of their KEGG reaction, so a group may be only a fragment of its pathway. Arrows are two-way because the pipeline did not curate directions.

1. 1-Acyl-glycerone-3-phosphate:long-chain-alcohol O-3-phospho-2-oxopropanyltransferase, EC 2.5.1.26
   1-acylglycerone 3-phosphate + fatty alcohol <-> Long-chain acid anion + O-alkylglycerone phosphate  (intracellular)
   Genes: IscW_ISCW016253
   KEGG R04311

2. 1-Alkyl-2-acyl-sn-glycero-3-phosphate phosphohydrolase, EC 3.1.3.4
   H2O + 2-Acyl-1-alkyl-sn-glycero-3-phosphate <-> 2 H(+) + phosphate + 1-alkyl-2-acyl-sn-glycerol  (intracellular)
   Genes: IscW_ISCW015634 or IscW_ISCW006345
   KEGG R04162

3. CDPethanolamine:1-alkyl-2-acylglycerol ethanolaminephosphotransferase, EC 2.7.8.1
   CDP-ethanolamine(1-) + 1-alkyl-2-acyl-sn-glycerol <-> CMP + 1-alkyl-2-acyl-sn-glycero-3-phosphoethanolamine  (intracellular)
   Genes: IscW_ISCW019797
   KEGG R06364

4. 1-Alkyl-2-acetyl-sn-glycero-3-phosphocholine acetohydrolase, EC 3.1.1.47
   H(+) + 1-alkyl-sn-glycero-3-phosphocholine + acetate <-> 1-alkyl-2-acetyl-sn-glycero-3-phosphocholine + H2O  (intracellular)
   Genes: IscW_ISCW006386 or IscW_ISCW007420
   KEGG R04452

5. Acetyl-CoA:1-alkyl-sn-glycero-3-phosphocholine 2-O-acetyltransferase, EC 2.3.1.67
   1-alkyl-sn-glycero-3-phosphocholine + acetyl-CoA(4-) <-> CoA + 1-alkyl-2-acetyl-sn-glycero-3-phosphocholine  (intracellular)
   Genes: IscW_ISCW006386 or IscW_ISCW007420
   KEGG R03437

6. Plasmanylcholine 2-acylhydrolase, EC 3.1.1.4
   1-alkyl-sn-glycero-3-phosphocholine + fatty acid anion <-> 2-acyl-1-alkyl-sn-glycero-3-phosphocholine + H2O  (intracellular)
   Genes: IscW_ISCW008448 or IscW_ISCW014959 or IscW_ISCW015909 or IscW_ISCW016227 or IscW_ISCW020186 or IscW_ISCW020933
   KEGG R07387

7. Acyl-CoA:1-alkyl-sn-glycero-3-phosphocholine O-acyltransferase, EC 2.3.1.23, 2.3.1.63
   1-alkyl-sn-glycero-3-phosphocholine + acyl-CoA <-> CoA + 2-acyl-1-alkyl-sn-glycero-3-phosphocholine  (intracellular)
   Genes: IscW_ISCW008448 or IscW_ISCW014959 or IscW_ISCW015909 or IscW_ISCW016227 or IscW_ISCW020186 or IscW_ISCW020933
   KEGG R03438

8. Plasmenylethanolamine 2-acylhydrolase, EC 3.1.1.4
   1-(alk-1-enyl)-sn-glycero-3-phosphoethanolamine + fatty acid anion <-> 1-(alk-1-enyl)-2-acyl-sn-glycero-3-phosphoethanolamine + H2O  (intracellular)
   Genes: IscW_ISCW008448 or IscW_ISCW014959 or IscW_ISCW015909 or IscW_ISCW016227 or IscW_ISCW020186 or IscW_ISCW020933
   KEGG R07379

9. R07384, EC 2.7.8.1
   H(+) + 1-(alk-1-enyl)-2-acyl-sn-glycero-3-phosphoethanolamine + CMP <-> 1-O-(alk-1-enyl)-2-O-acylglycerol + CDP-ethanolamine(1-)  (intracellular)
   Genes: IscW_ISCW019797
   KEGG R07384

10. Plasmenylethanolamine ethanolamine phosphohydrolase, EC 3.1.4.3
   H(+) + phosphoethanolamine + 1-O-(alk-1-enyl)-2-O-acylglycerol <-> 1-(alk-1-enyl)-2-acyl-sn-glycero-3-phosphoethanolamine + H2O  (intracellular)
   Genes: IscW_ISCW019797
   KEGG R07381

11. R07385, EC 3.1.4.4
   H(+) + 1-(alk-1-enyl)-2-acyl-sn-glycero-3-phosphoethanolamine + H2O <-> ethanolamine + 2-Acyl-1-(1-alkenyl)-sn-glycero-3-phosphate  (intracellular)
   Genes: IscW_ISCW003996 or IscW_ISCW005663
   KEGG R07385

12. Acyl-CoA:1-alkenylglycerophosphoethanolamine O-acyltransferase, EC 2.3.1.121
   CoA + 1-(alk-1-enyl)-2-acyl-sn-glycero-3-phosphoethanolamine <-> acyl-CoA + 1-(alk-1-enyl)-sn-glycero-3-phosphoethanolamine  (intracellular)
   Genes: IscW_ISCW008448 or IscW_ISCW014959 or IscW_ISCW015909 or IscW_ISCW016227 or IscW_ISCW020186 or IscW_ISCW020933
   KEGG R04413

Genes: IscW_ISCW016253, IscW_ISCW015634, IscW_ISCW006345, IscW_ISCW019797, IscW_ISCW006386, IscW_ISCW007420, IscW_ISCW008448, IscW_ISCW014959, IscW_ISCW015909, IscW_ISCW016227, IscW_ISCW020186, IscW_ISCW020933, IscW_ISCW003996, IscW_ISCW005663

Subsystem: Ether lipid metabolism